Pathway: Novobiocin biosynthesis - Herbaspirillum seropedicae SmR1
KEGG pathway hse00401
Organism: Herbaspirillum seropedicae SmR1 (Prokaryotes > Bacteria > Betaproteobacteria > Herbaspirillum)
Genes are placed on KEGG's reference pathway by orthology. The organism may not use every step.
Class: Metabolism > Biosynthesis of other secondary metabolites

Reactions
  L-Tyrosine <=> 3-(4-Hydroxyphenyl)pyruvate. L-Tyrosine + 2-Oxoglutarate <=> 3-(4-Hydroxyphenyl)pyruvate + L-Glutamate (R00734, EC 2.6.1.57, 2.6.1.9). Catalysed by histidinol-phosphate aminotransferase: hisC (Hsero_4067), hisC (Hsero_4701); aromatic-amino-acid transaminase: tyrB (Hsero_3157), tyrB (Hsero_4404).
  Prephenate => 3-(4-Hydroxyphenyl)pyruvate. Prephenate + NAD+ <=> 3-(4-Hydroxyphenyl)pyruvate + CO2 + NADH + H+ (R01728, EC 1.3.1.12). Catalysed by prephenate dehydrogenase: tyrA (Hsero_3692).
